L-leucine biosynthesis in Brucella canis ATCC 23365

Class: Amino-acid biosynthesis. Proteins placed by automatic annotation (unreviewed entries).

Sub-pathway: L-leucine from 3-methyl-2-oxobutanoate
Step 1 of 4: 2-isopropylmalate synthase (EC 2.3.3.13). Genes: leuA (BCAN_A1602, A9M6X7)
  3-methyl-2-oxobutanoate + acetyl-CoA + H2O = (2S)-2-isopropylmalate + CoA + H(+) [RHEA:21524]
Step 3 of 4: 3-isopropylmalate dehydrogenase (EC 1.1.1.85). Genes: leuB (BCAN_B0908, A9MCH1)
  (2R,3S)-3-isopropylmalate + NAD(+) = 4-methyl-2-oxopentanoate + CO2 + NADH [RHEA:32271]
